Organism: Solanum lycopersicum
Source: MapMan bin assignment (PLAZA 5.0)

Genes assigned to this bin (1):
- LOC101250141 (uncharacterized protein At4g33100)

MapMan bin: Lipid metabolism > glycerolipid biosynthesis > phosphatidylethanolamine > mitochondrial phosphatidylserine decarboxylation pathway > phosphatidylserine-transfer-dependent route > UPS2-Mdm35 phospholipid transfer complex > component Mdm35
Identifier: 5.2.4.3.1.1.2
Parent bin: Lipid metabolism > glycerolipid biosynthesis > phosphatidylethanolamine > mitochondrial phosphatidylserine decarboxylation pathway > phosphatidylserine-transfer-dependent route > UPS2-Mdm35 phospholipid transfer complex
